Pathway: Lipoic acid metabolism - Thauera aminoaromatica
KEGG pathway tmz00785
Organism: Thauera aminoaromatica (Prokaryotes > Bacteria > Betaproteobacteria > Thauera)
Projected from a reference pathway through KEGG orthologs, so not all of it need apply to this organism.
Class: Metabolism > Metabolism of cofactors and vitamins

## Pyruvate oxidation, pyruvate => acetyl-CoA (module M00307, complete in this genome)
Step 1: Pyruvate + Thiamin diphosphate => 2-(alpha-Hydroxyethyl)thiamine diphosphate. Pyruvate + Thiamin diphosphate <=> 2-(alpha-Hydroxyethyl)thiamine diphosphate + CO2 (R00014, EC 1.2.4.1). Catalysed by pyruvate dehydrogenase E1 component subunit alpha: Tmz1t_1413; pyruvate dehydrogenase E1 component subunit beta: Tmz1t_1414; pyruvate dehydrogenase E1 component: Tmz1t_3195.
Step 2: 2-(alpha-Hydroxyethyl)thiamine diphosphate + Enzyme N6-(lipoyl)lysine <=> [Dihydrolipoyllysine-residue acetyltransferase] S-acetyldihydrolipoyllysine + Thiamin diphosphate (R03270, EC 1.2.4.1). Catalysed by pyruvate dehydrogenase E1 component subunit alpha: Tmz1t_1413; pyruvate dehydrogenase E1 component subunit beta: Tmz1t_1414; pyruvate dehydrogenase E1 component: Tmz1t_3195.
Step 3: [Dihydrolipoyllysine-residue acetyltransferase] S-acetyldihydrolipoyllysine => Acetyl-CoA + Enzyme N6-(dihydrolipoyl)lysine. Acetyl-CoA + Enzyme N6-(dihydrolipoyl)lysine <=> CoA + [Dihydrolipoyllysine-residue acetyltransferase] S-acetyldihydrolipoyllysine (R02569, EC 2.3.1.12). Catalysed by pyruvate dehydrogenase E2 component (dihydrolipoyllysine-residue acetyltransferase): Tmz1t_1415, Tmz1t_3196.
* Alternative to steps 1-3: Pyruvate => Acetyl-CoA. Pyruvate + CoA + NAD+ <=> Acetyl-CoA + CO2 + NADH + H+ (R00209, EC 1.2.1.104). Catalysed by pyruvate dehydrogenase E1 component subunit alpha: Tmz1t_1413; pyruvate dehydrogenase E1 component subunit beta: Tmz1t_1414; pyruvate dehydrogenase E1 component: Tmz1t_3195; dihydrolipoyl dehydrogenase: Tmz1t_2542, Tmz1t_3197; pyruvate dehydrogenase E2 component (dihydrolipoyllysine-residue acetyltransferase): Tmz1t_1415, Tmz1t_3196.
Step 4: Enzyme N6-(dihydrolipoyl)lysine <=> Enzyme N6-(lipoyl)lysine. Enzyme N6-(dihydrolipoyl)lysine + NAD+ <=> Enzyme N6-(lipoyl)lysine + NADH + H+ (R07618, EC 1.8.1.4). Catalysed by dihydrolipoyl dehydrogenase: Tmz1t_2542, Tmz1t_3197.

## Lipoic acid biosynthesis, plants and bacteria, octanoyl-ACP => dihydrolipoyl-E2/H (module M00881, complete in this genome)
Step 1: Octanoyl-[acp] => [Lipoyl-carrier protein E2]-N6-octanoyl-L-lysine. Octanoyl-[acp] + Lipoyl-carrier protein E2 <=> [Lipoyl-carrier protein E2]-N6-octanoyl-L-lysine + Acyl-carrier protein (R12427, EC 2.3.1.181). Catalysed by lipoyl(octanoyl) transferase: Tmz1t_0244.
Step 2: [Lipoyl-carrier protein E2]-N6-octanoyl-L-lysine => Enzyme N6-(dihydrolipoyl)lysine. [Lipoyl-carrier protein E2]-N6-octanoyl-L-lysine + [Fe-S] cluster scaffold protein carrying a [4Fe-4S]2+ cluster + 2 S-Adenosyl-L-methionine + 2 Reduced [2Fe-2S] ferredoxin + 8 H+ <=> Enzyme N6-(dihydrolipoyl)lysine + [Fe-S] cluster scaffold protein + 2 Hydrogen sulfide + 4 Fe2+ + 2 L-Methionine + 2 5'-Deoxyadenosine + 2 Oxidized [2Fe-2S] ferredoxin (R12423, EC 2.8.1.8). Catalysed by lipoyl synthase: Tmz1t_0245.
Step 3: From the substrate of step 1: Octanoyl-[acp] => [Glycine cleavage system H]-N6-octanoyl-L-lysine. Octanoyl-[acp] + Glycine cleavage system H <=> [Glycine cleavage system H]-N6-octanoyl-L-lysine + Acyl-carrier protein (R12428, EC 2.3.1.181). Catalysed by lipoyl(octanoyl) transferase: Tmz1t_0244.
Step 4: [Glycine cleavage system H]-N6-octanoyl-L-lysine => Dihydrolipoylprotein. [Glycine cleavage system H]-N6-octanoyl-L-lysine + [Fe-S] cluster scaffold protein carrying a [4Fe-4S]2+ cluster + 2 S-Adenosyl-L-methionine + 2 Reduced [2Fe-2S] ferredoxin + 8 H+ <=> Dihydrolipoylprotein + [Fe-S] cluster scaffold protein + 2 Hydrogen sulfide + 4 Fe2+ + 2 L-Methionine + 2 5'-Deoxyadenosine + 2 Oxidized [2Fe-2S] ferredoxin (R12424, EC 2.8.1.8). Catalysed by lipoyl synthase: Tmz1t_0245.

## Glycine cleavage system (module M00621, complete in this genome)
Step 1: Glycine + Lipoylprotein <=> [Protein]-S8-aminomethyldihydrolipoyllysine + CO2 (R03425, EC 1.4.4.2). Catalysed by glycine cleavage system P protein (glycine dehydrogenase): Tmz1t_3207.
Step 2: [Protein]-S8-aminomethyldihydrolipoyllysine + Tetrahydrofolate <=> Dihydrolipoylprotein + 5,10-Methylenetetrahydrofolate + Ammonia (R04125, EC 2.1.2.10). Catalysed by glycine cleavage system T protein (aminomethyltransferase): Tmz1t_3205.
Step 3: Dihydrolipoylprotein <=> Lipoylprotein. Dihydrolipoylprotein + NAD+ <=> Lipoylprotein + NADH + H+ (R03815, EC 1.8.1.4). Catalysed by dihydrolipoyl dehydrogenase: Tmz1t_2542, Tmz1t_3197.
Step 4: From the substrate of step 2: Glycine + Tetrahydrofolate => Ammonia + 5,10-Methylenetetrahydrofolate. Glycine + Tetrahydrofolate + NAD+ <=> 5,10-Methylenetetrahydrofolate + Ammonia + CO2 + NADH + H+ (R01221, EC 1.4.1.27). Catalysed by glycine cleavage system P protein (glycine dehydrogenase): Tmz1t_3207; dihydrolipoyl dehydrogenase: Tmz1t_2542, Tmz1t_3197; glycine cleavage system T protein (aminomethyltransferase): Tmz1t_3205; glycine cleavage system H protein: Tmz1t_3206.

## Further reactions
* Links Enzyme N6-(dihydrolipoyl)lysine + 2-Methylpropanoyl-CoA and [Dihydrolipoyllysine-residue (2-methylpropanoyl)transferase] S-(2-methylpropanoyl)dihydrolipoyllysine. 2-Methylpropanoyl-CoA + Enzyme N6-(dihydrolipoyl)lysine <=> CoA + [Dihydrolipoyllysine-residue (2-methylpropanoyl)transferase] S-(2-methylpropanoyl)dihydrolipoyllysine (R02662, EC 2.3.1.168). Catalysed by 2-oxoisovalerate dehydrogenase E2 component (dihydrolipoyl transacylase): Tmz1t_1965.
* Links Enzyme N6-(dihydrolipoyl)lysine + (S)-2-Methylbutanoyl-CoA and [Dihydrolipoyllysine-residue (2-methylpropanoyl)transferase] S-(2-methylbutanoyl)dihydrolipoyllysine. (S)-2-Methylbutanoyl-CoA + Enzyme N6-(dihydrolipoyl)lysine <=> CoA + [Dihydrolipoyllysine-residue (2-methylpropanoyl)transferase] S-(2-methylbutanoyl)dihydrolipoyllysine (R03174, EC 2.3.1.168). Catalysed by 2-oxoisovalerate dehydrogenase E2 component (dihydrolipoyl transacylase): Tmz1t_1965.
* Links Enzyme N6-(dihydrolipoyl)lysine + 3-Methylbutanoyl-CoA and [Dihydrolipoyllysine-residue (2-methylpropanoyl)transferase] S-(3-methylbutanoyl)dihydrolipoyllysine. 3-Methylbutanoyl-CoA + Enzyme N6-(dihydrolipoyl)lysine <=> CoA + [Dihydrolipoyllysine-residue (2-methylpropanoyl)transferase] S-(3-methylbutanoyl)dihydrolipoyllysine (R04097, EC 2.3.1.168). Catalysed by 2-oxoisovalerate dehydrogenase E2 component (dihydrolipoyl transacylase): Tmz1t_1965.
* 2-Oxoglutarate + Thiamin diphosphate => 3-Carboxy-1-hydroxypropyl-ThPP. 2-Oxoglutarate + Thiamin diphosphate <=> 3-Carboxy-1-hydroxypropyl-ThPP + CO2 (R00621, EC 1.2.4.2). Catalysed by 2-oxoglutarate dehydrogenase E1 component: Tmz1t_2544.
* 3-Carboxy-1-hydroxypropyl-ThPP + Enzyme N6-(lipoyl)lysine <=> [Dihydrolipoyllysine-residue succinyltransferase] S-succinyldihydrolipoyllysine + Thiamin diphosphate (R03316, EC 1.2.4.2). Catalysed by 2-oxoglutarate dehydrogenase E1 component: Tmz1t_2544.
* Links Thiamin diphosphate + 3-Methyl-2-oxobutanoic acid and 2-Methyl-1-hydroxypropyl-ThPP. 3-Methyl-2-oxobutanoic acid + Thiamin diphosphate <=> 2-Methyl-1-hydroxypropyl-ThPP + CO2 (R07599, EC 1.2.4.4). Catalysed by 2-oxoisovalerate dehydrogenase E1 component subunit alpha: Tmz1t_1967; 2-oxoisovalerate dehydrogenase E1 component subunit beta: Tmz1t_1966.
* Links 2-Methyl-1-hydroxypropyl-ThPP + Enzyme N6-(lipoyl)lysine and Thiamin diphosphate + [Dihydrolipoyllysine-residue (2-methylpropanoyl)transferase] S-(2-methylpropanoyl)dihydrolipoyllysine. 2-Methyl-1-hydroxypropyl-ThPP + Enzyme N6-(lipoyl)lysine <=> [Dihydrolipoyllysine-residue (2-methylpropanoyl)transferase] S-(2-methylpropanoyl)dihydrolipoyllysine + Thiamin diphosphate (R07600, EC 1.2.4.4). Catalysed by 2-oxoisovalerate dehydrogenase E1 component subunit alpha: Tmz1t_1967; 2-oxoisovalerate dehydrogenase E1 component subunit beta: Tmz1t_1966.
* Links Thiamin diphosphate + 4-Methyl-2-oxopentanoate and 3-Methyl-1-hydroxybutyl-ThPP. 4-Methyl-2-oxopentanoate + Thiamin diphosphate <=> 3-Methyl-1-hydroxybutyl-ThPP + CO2 (R07601, EC 1.2.4.4). Catalysed by 2-oxoisovalerate dehydrogenase E1 component subunit alpha: Tmz1t_1967; 2-oxoisovalerate dehydrogenase E1 component subunit beta: Tmz1t_1966.
* Links 3-Methyl-1-hydroxybutyl-ThPP + Enzyme N6-(lipoyl)lysine and Thiamin diphosphate + [Dihydrolipoyllysine-residue (2-methylpropanoyl)transferase] S-(3-methylbutanoyl)dihydrolipoyllysine. 3-Methyl-1-hydroxybutyl-ThPP + Enzyme N6-(lipoyl)lysine <=> [Dihydrolipoyllysine-residue (2-methylpropanoyl)transferase] S-(3-methylbutanoyl)dihydrolipoyllysine + Thiamin diphosphate (R07602, EC 1.2.4.4). Catalysed by 2-oxoisovalerate dehydrogenase E1 component subunit alpha: Tmz1t_1967; 2-oxoisovalerate dehydrogenase E1 component subunit beta: Tmz1t_1966.
* Links Thiamin diphosphate + (S)-3-Methyl-2-oxopentanoic acid and 2-Methyl-1-hydroxybutyl-ThPP. (S)-3-Methyl-2-oxopentanoic acid + Thiamin diphosphate <=> 2-Methyl-1-hydroxybutyl-ThPP + CO2 (R07603, EC 1.2.4.4). Catalysed by 2-oxoisovalerate dehydrogenase E1 component subunit alpha: Tmz1t_1967; 2-oxoisovalerate dehydrogenase E1 component subunit beta: Tmz1t_1966.
* Links 2-Methyl-1-hydroxybutyl-ThPP + Enzyme N6-(lipoyl)lysine and Thiamin diphosphate + [Dihydrolipoyllysine-residue (2-methylpropanoyl)transferase] S-(2-methylbutanoyl)dihydrolipoyllysine. 2-Methyl-1-hydroxybutyl-ThPP + Enzyme N6-(lipoyl)lysine <=> [Dihydrolipoyllysine-residue (2-methylpropanoyl)transferase] S-(2-methylbutanoyl)dihydrolipoyllysine + Thiamin diphosphate (R07604, EC 1.2.4.4). Catalysed by 2-oxoisovalerate dehydrogenase E1 component subunit alpha: Tmz1t_1967; 2-oxoisovalerate dehydrogenase E1 component subunit beta: Tmz1t_1966.
* [Dihydrolipoyllysine-residue succinyltransferase] S-glutaryldihydrolipoyllysine => Enzyme N6-(dihydrolipoyl)lysine + Glutaryl-CoA. Glutaryl-CoA + Enzyme N6-(dihydrolipoyl)lysine <=> CoA + [Dihydrolipoyllysine-residue succinyltransferase] S-glutaryldihydrolipoyllysine (R02571, EC 2.3.1.61). Catalysed by 2-oxoglutarate dehydrogenase E2 component (dihydrolipoamide succinyltransferase): Tmz1t_2543.
* [Dihydrolipoyllysine-residue succinyltransferase] S-succinyldihydrolipoyllysine => Succinyl-CoA + Enzyme N6-(dihydrolipoyl)lysine. Succinyl-CoA + Enzyme N6-(dihydrolipoyl)lysine <=> CoA + [Dihydrolipoyllysine-residue succinyltransferase] S-succinyldihydrolipoyllysine (R02570, EC 2.3.1.61). Catalysed by 2-oxoglutarate dehydrogenase E2 component (dihydrolipoamide succinyltransferase): Tmz1t_2543.

## Modules complete in this genome
* Glycine cleavage system (M00621)
* Pyruvate oxidation, pyruvate => acetyl-CoA (M00307)
* Lipoic acid biosynthesis, plants and bacteria, octanoyl-ACP => dihydrolipoyl-E2/H (M00881)
